# Predicted complex APH1A-SIGLECL1
Organism: Homo sapiens
Complex Portal accession: CPX-16192

Components:
1. SIGLECL1 (SIGLEC family-like protein 1, UniProt Q8N7X8)
2. APH1A (Gamma-secretase subunit APH-1A, UniProt Q96BI3)

hu.MAP: huMAP3_02441.1
Evidence: machine learning method evidence used in automatic assertion (ECO:0008004)